# Chloroalkane and chloroalkene degradation - Streptococcus mitis
KEGG pathway smb00625
Organism: Streptococcus mitis (Prokaryotes > Bacteria > Bacilli > Streptococcus)
Derived from the reference map by orthology, which does not show that the pathway is active here.
Class: Metabolism > Xenobiotics biodegradation and metabolism

Reactions
trans-3-Chloro-2-propene-1-ol => trans-3-Chloroallyl aldehyde. trans-3-Chloro-2-propene-1-ol + NAD+ <=> trans-3-Chloroallyl aldehyde + NADH + H+ (R05233, EC 1.1.1.1). Catalysed by acetaldehyde dehydrogenase / alcohol dehydrogenase: adhE (smi_0231); alcohol dehydrogenase, propanol-preferring: adhP (smi_0275).
cis-3-Chloro-2-propene-1-ol => cis-3-Chloroallyl aldehyde. cis-3-Chloro-2-propene-1-ol + NAD+ <=> cis-3-Chloroallyl aldehyde + NADH + H+ (R05234, EC 1.1.1.1). Catalysed by acetaldehyde dehydrogenase / alcohol dehydrogenase: adhE; alcohol dehydrogenase, propanol-preferring: adhP.
